Organism: Candidatus Tenderia electrophaga, genome GCA_001447805.1 (Gammaproteobacteria); 6 of 11 orthologous groups of one pathway present.

- ThiC, 4-amino-2-methyl-5-hydroxymethylpyrimidine (HMP) synthase ThiC (COG0422; EC 4.1.99.17): Tel_02975 (ALP52192.1, 629 aa)
  5-amino-1-(5-phospho-beta-D-ribosyl)imidazole + S-adenosyl-L-methionine = 4-amino-2-methyl-5-(phosphooxymethyl)pyrimidine + CO + 5'-deoxyadenosine + formate + L-methionine + 3 H(+)
- ThiD, Hydroxymethylpyrimidine/phosphomethylpyrimidine kinase (COG0351; EC 2.7.1.49;EC 2.7.4.7): Tel_14265 (ALP54208.1, 259 aa)
  4-amino-5-hydroxymethyl-2-methylpyrimidine + ATP = 4-amino-2-methyl-5-(phosphooxymethyl)pyrimidine + ADP + H(+); 4-amino-2-methyl-5-(phosphooxymethyl)pyrimidine + ATP = 4-amino-2-methyl-5-(diphosphooxymethyl)pyrimidine + ADP
- ThiS, Sulfur carrier protein ThiS (COG2104): Tel_00125 (ALP51671.1, 66 aa)
- ThiE, Thiamine monophosphate synthase (COG0352; EC 2.5.1.3): Tel_00680 (ALP51772.1, 313 aa), Tel_14270 (ALP54209.1, 216 aa)
  (1) 2-[(2R,5Z)-2-carboxy-4-methylthiazol-5(2H)-ylidene]ethyl phosphate + 4-amino-2-methyl-5-(diphosphooxymethyl)pyrimidine + 2 H(+) = thiamine phosphate + CO2 + diphosphate. (2) 2-(2-carboxy-4-methylthiazol-5-yl)ethyl phosphate + 4-amino-2-methyl-5-(diphosphooxymethyl)pyrimidine + 2 H(+) = thiamine phosphate + CO2 + diphosphate. (3) 4-methyl-5-(2-phosphooxyethyl)-thiazole + 4-amino-2-methyl-5-(diphosphooxymethyl)pyrimidine + H(+) = thiamine phosphate + diphosphate
- ThiG, Thiazole synthase ThiGH, ThiG subunit (COG2022; EC 2.8.1.10): Tel_00130 (ALP51672.1, 267 aa)
  [ThiS sulfur-carrier protein]-C-terminal-Gly-aminoethanethioate + 2-iminoacetate + 1-deoxy-D-xylulose 5-phosphate = [ThiS sulfur-carrier protein]-C-terminal Gly-Gly + 2-[(2R,5Z)-2-carboxy-4-methylthiazol-5(2H)-ylidene]ethyl phosphate + 2 H2O + H(+)
- ThiL, Thiamine monophosphate kinase (COG0611; EC 2.7.4.16): Tel_01210 (ALP51866.1, 321 aa)
  thiamine phosphate + ATP = thiamine diphosphate + ADP
Not found in this genome: ThiI (COG0301), ThiH (COG1060), ThiM (COG2145), ThiN (COG1564), ThiR (COG1992)

Pathway or system: Thiamine biosynthesis.
